EMBL GEMs Acinetobacter nectaris CIP 110549: Alanine and Aspartate Metabolism
Organism: Acinetobacter nectaris CIP 110549
9 reactions and 11 genes.
The model file names no subsystems; reactions are grouped by the subsystem or pathway that their identifiers have in BiGG, VMH, KEGG or MetaCyc, so a group may be only a fragment of its pathway.

- L-Alanine ⇌ D-Alanine in the cytosol. Alanine racemase (EC 5.1.1.1), encoded by WP_023271913.1.
- D-Alanine + FAD + H2O → FADH2 + Ammonium + Pyruvate in the cytosol. D-Amino acid dehydrogenase (EC 1.4.99.1), encoded by WP_023271914.1.
- 2-Oxoglutarate + L-Alanine ⇌ L-Glutamate + Pyruvate in the cytosol. L-alanine transaminase (EC 2.6.1.2), encoded by WP_023272140.1 or WP_051353561.1.
- 2-Oxoglutarate + L-Aspartate ⇌ L-Glutamate + Oxaloacetate in the cytosol. Aspartate transaminase (EC 2.6.1.1), encoded by WP_023272140.1 or WP_023273238.1 or WP_023273265.1 or WP_051353561.1.
- 4-Phospho-L-aspartate + H+ + NADPH → L-Aspartate 4-semialdehyde + NADP+ + Phosphate in the cytosol. Aspartate semialdehyde dehydrogenase  irreversible (EC 1.2.1.11), encoded by WP_023273422.1.
- L-Asparagine + H2O → L-Aspartate + Ammonium in the cytosol. L-asparaginase (EC 3.5.1.38), encoded by WP_023273425.1.
- L-Aspartate + H2O + O2 → Hydrogen peroxide + Ammonium + Oxaloacetate in the cytosol. L-aspartate oxidase (EC 1.4.3.2), encoded by WP_023273696.1.
- L-Aspartate → Fumarate + Ammonium in the cytosol. L-aspartase (EC 4.3.1.1), encoded by WP_023272450.1.
- L-Asparagine + H2O → L-Aspartate + Ammonium in the periplasm. L-asparaginase (EC 3.5.1.38), encoded by WP_023271904.1 or WP_023273425.1.